Organism: Mesorhizobium kowhaii. Proteins placed by automatic annotation (unreviewed entries).

Sub-pathway: alpha-ribazole from 5,6-dimethylbenzimidazole
Step 1 of 2: nicotinate-nucleotide--dimethylbenzimidazole phosphoribosyltransferase (EC 2.4.2.21). Genes: B5V02_33045 (A0A2W7BWI3), cobT (B5V02_29635, A0A2W7DVM2)
  5,6-dimethylbenzimidazole + nicotinate beta-D-ribonucleotide = alpha-ribazole 5'-phosphate + nicotinate + H(+) [RHEA:11196]

Pathway: alpha-ribazole biosynthesis (nucleoside biosynthesis) in Mesorhizobium kowhaii.
